A KEGG organism pathway
Organism: Aggregatibacter segnis (Prokaryotes > Bacteria > other Gammaproteobacteria > Aggregatibacter)
Derived from the reference map by orthology, which does not show that the pathway is active here.

[Reaction sequence 1]
1) Carbamoyl phosphate + L-Ornithine => L-Citrulline. Carbamoyl phosphate + L-Ornithine <=> Orthophosphate + L-Citrulline (R01398, EC 2.1.3.3). Catalysed by ornithine carbamoyltransferase: arcB_1 (NCTC10977_00616).
2) L-Citrulline + L-Aspartate => N-(L-Arginino)succinate. ATP + L-Citrulline + L-Aspartate <=> AMP + Diphosphate + N-(L-Arginino)succinate (R01954, EC 6.3.4.5). Catalysed by argininosuccinate synthase: argG (NCTC10977_01743).
3) N-(L-Arginino)succinate => L-Arginine + Fumarate. N-(L-Arginino)succinate <=> Fumarate + L-Arginine (R01086, EC 4.3.2.1). Catalysed by argininosuccinate lyase: argH (NCTC10977_00834).

[Further reactions]
* Ammonia => L-Glutamine. ATP + L-Glutamate + Ammonia <=> ADP + Orthophosphate + L-Glutamine (R00253, EC 6.3.1.2). Catalysed by glutamine synthetase: glnA (NCTC10977_00928).
* Ammonia <=> Carbamoyl phosphate. ATP + Ammonia + HCO3- <=> ADP + Carbamoyl phosphate + H2O (R00150, EC 2.7.2.2). Catalysed by carbamate kinase: arcC1 (NCTC10977_00617).
* L-Glutamate <=> Ammonia. L-Glutamate + NADP+ + H2O <=> 2-Oxoglutarate + Ammonia + NADPH + H+ (R00248, EC 1.4.1.4). Catalysed by glutamate dehydrogenase (NADP+): gdhA (NCTC10977_00833).
* 2-Oxoglutarate => L-Glutamate. L-Alanine + 2-Oxoglutarate <=> Pyruvate + L-Glutamate (R00258, EC 2.6.1.2). Catalysed by alanine-synthesizing transaminase: NCTC10977_00869.
* 2-Oxoglutarate => L-Glutamate. L-Aspartate + 2-Oxoglutarate <=> Oxaloacetate + L-Glutamate (R00355, EC 2.6.1.1). Catalysed by aspartate aminotransferase: aspC (NCTC10977_01434).

This pathway is Arginine biosynthesis - Aggregatibacter segnis.
KEGG pathway aseg00220
Class: Metabolism > Amino acid metabolism

[Modules complete in this genome]
* Arginine biosynthesis, ornithine => arginine (M00844)
